Organism: Photobacterium swingsii. Proteins placed by automatic annotation (unreviewed entries).

Member: phosphate propanoyltransferase (EC 2.3.1.222). Genes: C9I94_17640 (A0A0J8VC11)
  propanoyl-CoA + phosphate = propanoyl phosphate + CoA [RHEA:28046]

Pathway: 1,2-propanediol degradation (polyol metabolism) in Photobacterium swingsii.
